A KEGG organism pathway
Organism: Rosistilla oblonga (Prokaryotes > Bacteria > Planctomycetota > Rosistilla)
Genes are placed on KEGG's reference pathway by orthology. The organism may not use every step.

Reactions
Squalene <=> Diploptene (R07322, EC 5.4.99.17). Catalysed by squalene-hopene/tetraprenyl-beta-curcumene cyclase: CA51_14560, CA51_39620, shc (CA51_52070).
Squalene => Diplopterol. Squalene + H2O <=> Diplopterol (R07323, EC 4.2.1.129). Catalysed by squalene-hopene/tetraprenyl-beta-curcumene cyclase: CA51_14560, CA51_39620, shc.

The pathway described above: Sesquiterpenoid and triterpenoid biosynthesis - Rosistilla oblonga
KEGG pathway rol00909
Class: Metabolism > Metabolism of terpenoids and polyketides
